Organism: Marchantia polymorpha
Source: MapMan bin assignment (PLAZA 5.0)

Genes assigned to this bin (1):
- Mapoly0126s0038

MapMan bin: Redox homeostasis > tocopherol biosynthesis > 4-hydroxyphenylpyruvate dioxygenase (HPPD)
Identifier: 10.6.2
Parent bin: Redox homeostasis > tocopherol biosynthesis
